Organism: Isoalcanivorax pacificus W11-5, genome GCF_000299335.2 (Gammaproteobacteria); 33 of 33 orthologous groups of one pathway present.

- RplA, Ribosomal protein L1 (COG0081): S7S_RS02820 (WP_008740401.1, 231 aa)
- RplB, Ribosomal protein L2 (COG0090): S7S_RS02885 (WP_008739965.1, 275 aa)
- RplC, Ribosomal protein L3 (COG0087): S7S_RS02870 (WP_041025924.1, 211 aa)
- RplD, Ribosomal protein L4 (COG0088): S7S_RS02875 (WP_008739951.1, 200 aa)
- RplE, Ribosomal protein L5 (COG0094): S7S_RS02930 (WP_008739978.1, 179 aa)
- RplF, Ribosomal protein L6P/L9E (COG0097): S7S_RS02945 (WP_008739986.1, 177 aa)
- RplI, Ribosomal protein L9 (COG0359): S7S_RS15745 (WP_008733430.1, 150 aa)
- RplJ, Ribosomal protein L10 (COG0244): S7S_RS02825 (WP_008740402.1, 168 aa)
- RplK, Ribosomal protein L11 (COG0080): S7S_RS02815 (WP_008740400.1, 142 aa)
- RplL, Ribosomal protein L7/L12 (COG0222): S7S_RS02830 (WP_008740403.1, 123 aa)
- RplM, Ribosomal protein L13 (COG0102): S7S_RS04720 (WP_008739483.1, 142 aa)
- RplN, Ribosomal protein L14 (COG0093): S7S_RS02920 (WP_008739974.1, 122 aa)
- RplO, Ribosomal protein L15 (COG0200): S7S_RS02965 (WP_008739998.1, 144 aa)
- RplP, Ribosomal protein L16/L10AE (COG0197): S7S_RS02905 (WP_008739971.1, 137 aa)
- RplQ, Ribosomal protein L17 (COG0203): S7S_RS02995 (WP_008740009.1, 130 aa)
- RplR, Ribosomal protein L18 (COG0256): S7S_RS02950 (WP_008739992.1, 116 aa)
- RplS, Ribosomal protein L19 (COG0335): S7S_RS04225 (WP_008738426.1, 121 aa)
- RplT, Ribosomal protein L20 (COG0292): S7S_RS10465 (WP_008735165.1, 119 aa)
- RplU, Ribosomal protein L21 (COG0261): S7S_RS03195 (WP_008739945.1, 103 aa)
- RplV, Ribosomal protein L22 (COG0091): S7S_RS02895 (WP_008739969.1, 114 aa)
- RplW, Ribosomal protein L23 (COG0089): S7S_RS02880 (WP_008739956.1, 100 aa)
- RplX, Ribosomal protein L24 (COG0198): S7S_RS02925 (WP_008739976.1, 104 aa)
- RplY, Ribosomal protein L25 (general stress protein Ctc) (COG1825): S7S_RS13255 (WP_008738619.1, 212 aa)
- RpmA, Ribosomal protein L27 (COG0211): S7S_RS03200 (WP_008739944.1, 86 aa)
- RpmB, Ribosomal protein L28 (COG0227): S7S_RS00420 (WP_008739055.1, 78 aa)
- RpmC, Ribosomal protein L29 (COG0255): S7S_RS02910 (WP_008739972.1, 63 aa)
- RpmD, Ribosomal protein L30/L7E (COG1841): S7S_RS02960 (WP_008739996.1, 61 aa)
- RpmE, Ribosomal protein L31 (COG0254): S7S_RS01670 (WP_008736397.1, 73 aa)
- RpmF, Ribosomal protein L32 (COG0333): S7S_RS08450 (WP_008736003.1, 64 aa)
- RpmG, Ribosomal protein L33 (COG0267): S7S_RS00425 (WP_008739057.1, 56 aa)
- RpmH, Ribosomal protein L34 (COG0230): S7S_RS18650 (WP_008734391.1, 44 aa)
- RpmI, Ribosomal protein L35 (COG0291): S7S_RS10470 (WP_008735164.1, 64 aa)
- RpmJ, Ribosomal protein L36 (COG0257): S7S_RS19080 (WP_008740001.1, 38 aa)

Pathway or system: Ribosome 50S subunit.
